Glyoxylate cycle in Cellulomonas gelida

Class: Carbohydrate metabolism. Proteins placed by automatic annotation (unreviewed entries).

Sub-pathway: (S)-malate from isocitrate
Step 2 of 2: malate synthase (EC 2.3.3.9). Genes: aceB (CGE01nite_27130, A0A4Y3KN39)
  glyoxylate + acetyl-CoA + H2O = (S)-malate + CoA + H(+) [RHEA:18181]
